Nopchap1
Organism: Rattus norvegicus (translated from human by orthology)
Evidence: text mining, prediction, high-throughput screens or automatic expansion of pathway diagrams; not curated as such by hand
Identifier: A0A8I5ZN53

Text-mined or predicted regulation:
- Transcription factors without a cited paper, each regulates transcription of Nopchap1: A0A8I5ZMQ8, Egr1, Esr1, Ets1, Tfap2c [PAZAR, DoRothEA confidence D]